A KEGG organism pathway
Organism: Bartonella henselae Houston-1 (Prokaryotes > Bacteria > Alphaproteobacteria > Bartonella)
Derived from the reference map by orthology, which does not show that the pathway is active here.

Reactions
- 1D-myo-Inositol 3-phosphate => myo-Inositol. 1D-myo-Inositol 3-phosphate + H2O <=> myo-Inositol + Orthophosphate (R01187, EC 3.1.3.25). Catalysed by myo-inositol-1(or 4)-monophosphatase: suhB (BH15030), BH02640.
- Inositol 1-phosphate => myo-Inositol. Inositol 1-phosphate + H2O <=> myo-Inositol + Orthophosphate (R01185, EC 3.1.3.25). Catalysed by myo-inositol-1(or 4)-monophosphatase: suhB, BH02640.
- Glycerone phosphate => D-Glyceraldehyde 3-phosphate. D-Glyceraldehyde 3-phosphate <=> Glycerone phosphate (R01015, EC 5.3.1.1). Catalysed by triosephosphate isomerase (TIM): tpiA (BH05680).
- myo-Inositol 4-phosphate => myo-Inositol. myo-Inositol 4-phosphate + H2O <=> myo-Inositol + Orthophosphate (R01186, EC 3.1.3.25). Catalysed by myo-inositol-1(or 4)-monophosphatase: suhB, BH02640.

The pathway described above: Inositol phosphate metabolism - Bartonella henselae Houston-1
KEGG pathway bhe00562
Class: Metabolism > Carbohydrate metabolism
